Biotin metabolism - Candidatus Nitrospira kreftii
KEGG pathway nkf00780
Organism: Candidatus Nitrospira kreftii (Prokaryotes > Bacteria > Nitrospirota > Nitrospira)
Derived from the reference map by orthology, which does not show that the pathway is active here.
Class: Metabolism > Metabolism of cofactors and vitamins

## Pimeloyl-ACP biosynthesis, BioC-BioH pathway, malonyl-ACP => pimeloyl-ACP (module M00572, partly present)
1) Malonyl-[acyl-carrier protein] => Malonyl-[acp] methyl ester. Reaction R09543. No gene is listed for this step.
2) Malonyl-[acp] methyl ester => 3-Ketoglutaryl-[acp] methyl ester. Malonyl-[acp] methyl ester + Malonyl-[acyl-carrier protein] <=> 3-Ketoglutaryl-[acp] methyl ester + CO2 + Acyl-carrier protein (R10115, EC 2.3.1.179). Catalysed by 3-oxoacyl-[acyl-carrier-protein] synthase II: Nkreftii_000952, Nkreftii_001775.
3) 3-Ketoglutaryl-[acp] methyl ester => 3-Hydroxyglutaryl-[acp] methyl ester. 3-Ketoglutaryl-[acp] methyl ester + NADPH + H+ <=> 3-Hydroxyglutaryl-[acp] methyl ester + NADP+ (R10116, EC 1.1.1.100). Catalysed by 3-oxoacyl-[acyl-carrier protein] reductase: Nkreftii_000950, Nkreftii_001529, Nkreftii_003292, Nkreftii_003354.
4) 3-Hydroxyglutaryl-[acp] methyl ester => Enoylglutaryl-[acp] methyl ester. 3-Hydroxyglutaryl-[acp] methyl ester <=> Enoylglutaryl-[acp] methyl ester + H2O (R10117, EC 4.2.1.59). Catalysed by 3-hydroxyacyl-[acyl-carrier-protein] dehydratase: Nkreftii_001200.
5) Enoylglutaryl-[acp] methyl ester => Glutaryl-[acp] methyl ester. Enoylglutaryl-[acp] methyl ester + NADPH + H+ <=> Glutaryl-[acp] methyl ester + NADP+ (R10118, EC 1.3.1.10). Catalysed by enoyl-[acyl-carrier protein] reductase I: Nkreftii_003971.
6) Glutaryl-[acp] methyl ester => 3-Ketopimeloyl-[acp] methyl ester. Glutaryl-[acp] methyl ester + Malonyl-[acyl-carrier protein] <=> 3-Ketopimeloyl-[acp] methyl ester + CO2 + Acyl-carrier protein (R10119, EC 2.3.1.179). Catalysed by 3-oxoacyl-[acyl-carrier-protein] synthase II: Nkreftii_000952, Nkreftii_001775.
7) 3-Ketopimeloyl-[acp] methyl ester => 3-Hydroxypimeloyl-[acp] methyl ester. 3-Ketopimeloyl-[acp] methyl ester + NADPH + H+ <=> 3-Hydroxypimeloyl-[acp] methyl ester + NADP+ (R10120, EC 1.1.1.100). Catalysed by 3-oxoacyl-[acyl-carrier protein] reductase: Nkreftii_000950, Nkreftii_001529, Nkreftii_003292, Nkreftii_003354.
8) 3-Hydroxypimeloyl-[acp] methyl ester => Enoylpimeloyl-[acp] methyl ester. 3-Hydroxypimeloyl-[acp] methyl ester <=> Enoylpimeloyl-[acp] methyl ester + H2O (R10121, EC 4.2.1.59). Catalysed by 3-hydroxyacyl-[acyl-carrier-protein] dehydratase: Nkreftii_001200.
9) Enoylpimeloyl-[acp] methyl ester => Pimeloyl-[acyl-carrier protein] methyl ester. Enoylpimeloyl-[acp] methyl ester + NADPH + H+ <=> Pimeloyl-[acyl-carrier protein] methyl ester + NADP+ (R10122, EC 1.3.1.10). Catalysed by enoyl-[acyl-carrier protein] reductase I: Nkreftii_003971.
10) Pimeloyl-[acyl-carrier protein] methyl ester => Pimeloyl-[acyl-carrier protein]. Reaction R09725. No gene is listed for this step.

## Biotin biosynthesis, pimeloyl-ACP/CoA => biotin (module M00123, partly present)
1) Pimeloyl-[acyl-carrier protein] => 8-Amino-7-oxononanoate. Reaction R10124. No gene is listed for this step.
2) New starting compound: Pimeloyl-CoA => 8-Amino-7-oxononanoate. Reaction R03210. No gene is listed for this step.
3) 8-Amino-7-oxononanoate => 7,8-Diaminononanoate. S-Adenosyl-L-methionine + 8-Amino-7-oxononanoate <=> S-Adenosyl-4-methylthio-2-oxobutanoate + 7,8-Diaminononanoate (R03231, EC 2.6.1.62). Catalysed by adenosylmethionine---8-amino-7-oxononanoate aminotransferase: Nkreftii_002451.
4) 7,8-Diaminononanoate => Dethiobiotin. ATP + 7,8-Diaminononanoate + CO2 <=> ADP + Orthophosphate + Dethiobiotin (R03182, EC 6.3.3.3). Catalysed by dethiobiotin synthetase: Nkreftii_001528.
5) Dethiobiotin => Biotin. Dethiobiotin + Sulfur donor + 2 S-Adenosyl-L-methionine + 2 e- + 2 H+ <=> Biotin + 2 L-Methionine + 2 5'-Deoxyadenosine (R01078, EC 2.8.1.6). Catalysed by biotin synthase: Nkreftii_001505.

## Further reactions
  8-Amino-7-(carboxyamino)nonanoate => Dethiobiotin. 8-Amino-7-(carboxyamino)nonanoate + ATP <=> Dethiobiotin + ADP + Orthophosphate (R12934, EC 6.3.3.3). Catalysed by dethiobiotin synthetase: Nkreftii_001528.
  Biotin => Biotinyl-5'-AMP. ATP + Biotin <=> Diphosphate + Biotinyl-5'-AMP (R01074, EC 6.3.4.15). Catalysed by BirA family transcriptional regulator, biotin operon repressor / biotin---[acetyl-CoA-carboxylase] ligase: Nkreftii_002066.
  Biotinyl-5'-AMP => Holo-[carboxylase]. Biotinyl-5'-AMP + Apo-[carboxylase] <=> AMP + Holo-[carboxylase] (R05145, EC 6.3.4.15). Catalysed by BirA family transcriptional regulator, biotin operon repressor / biotin---[acetyl-CoA-carboxylase] ligase: Nkreftii_002066.
